MapMan bin: Carbohydrate metabolism > oligosaccharide metabolism > raffinose alpha-galactosidase
Species: Zea mays
Database: MapMan bin assignment (PLAZA 5.0)
Identifier: 3.4.4
Parent bin: Carbohydrate metabolism > oligosaccharide metabolism

Genes assigned to this bin (1):
- LOC103644222 (probable galactinol--sucrose galactosyltransferase 2)
